Xylene degradation - Marinobacterium iners
KEGG pathway mgeo00622
Organism: Marinobacterium iners (Prokaryotes > Bacteria > other Gammaproteobacteria > Marinobacterium)
Derived from the reference map by orthology, which does not show that the pathway is active here.
Class: Metabolism > Xenobiotics biodegradation and metabolism

Catechol meta-cleavage, catechol => acetyl-CoA / 4-methylcatechol => propanoyl-CoA (module M00569, complete in this genome)
(1) Catechol => 2-Hydroxymuconate semialdehyde. Catechol + Oxygen <=> 2-Hydroxymuconate semialdehyde (R00816, EC 1.13.11.2). Catalysed by catechol 2,3-dioxygenase: CFI10_04665, CFI10_04785, CFI10_05020, CFI10_13950, CFI10_14640, CFI10_17820.
(2) 2-Hydroxymuconate semialdehyde => 2-Hydroxymuconate. 2-Hydroxymuconate semialdehyde + NAD+ + H2O <=> 2-Hydroxymuconate + NADH + H+ (R02762, EC 1.2.1.85). Catalysed by aminomuconate-semialdehyde/2-hydroxymuconate-6-semialdehyde dehydrogenase: CFI10_04950.
(3) 2-Hydroxymuconate <=> gamma-Oxalocrotonate (R03966, EC 5.3.2.6). Catalysed by 4-oxalocrotonate tautomerase: CFI10_00450, CFI10_04880, CFI10_04980.
(4) gamma-Oxalocrotonate => 2-Hydroxy-2,4-pentadienoate. gamma-Oxalocrotonate <=> 2-Hydroxy-2,4-pentadienoate + CO2 (R02602, EC 4.1.1.77). Catalysed by 2-oxo-3-hexenedioate decarboxylase: dmpH (CFI10_00440), dmpH (CFI10_04975).
- Alternative to steps 2-4: 2-Hydroxymuconate semialdehyde => 2-Hydroxy-2,4-pentadienoate. 2-Hydroxy-2,4-pentadienoate + Formate <=> 2-Hydroxymuconate semialdehyde + H2O (R02604, EC 3.7.1.9). Catalysed by 2-hydroxymuconate-semialdehyde hydrolase: CFI10_04955.
(5) 2-Hydroxy-2,4-pentadienoate => 4-Hydroxy-2-oxopentanoate. 2-Hydroxy-2,4-pentadienoate + H2O <=> 4-Hydroxy-2-oxopentanoate (R02601, EC 4.2.1.80). Catalysed by 2-keto-4-pentenoate hydratase: CFI10_04575; 2-oxopent-4-enoate/cis-2-oxohex-4-enoate hydratase: dmpE (CFI10_00425), dmpE (CFI10_04960).
(6) 4-Hydroxy-2-oxopentanoate => Pyruvate + Acetaldehyde. Acetaldehyde + Pyruvate <=> 4-Hydroxy-2-oxopentanoate (R00750, EC 4.1.3.39). Catalysed by 4-hydroxy 2-oxovalerate aldolase: dmpG (CFI10_04585); 4-hydroxy-2-oxovalerate/4-hydroxy-2-oxohexanoate aldolase: dmpG (CFI10_00435), dmpG (CFI10_04970), dmpG (CFI10_06050).
(7) Acetaldehyde <=> Acetyl-CoA. Acetaldehyde + CoA + NAD+ <=> Acetyl-CoA + NADH + H+ (R00228, EC 1.2.1.10). Catalysed by acetaldehyde dehydrogenase: CFI10_04580; acetaldehyde/propanal dehydrogenase: CFI10_00430, CFI10_04965, CFI10_06045.
(8) New starting compound: 4-Methylcatechol => 2-Hydroxy-5-methyl-cis,cis-muconic semialdehyde. 4-Methylcatechol + Oxygen <=> 2-Hydroxy-5-methyl-cis,cis-muconic semialdehyde (R05295, EC 1.13.11.2). Catalysed by catechol 2,3-dioxygenase: CFI10_04665, CFI10_04785, CFI10_05020, CFI10_13950, CFI10_14640, CFI10_17820.
(9) 2-Hydroxy-5-methyl-cis,cis-muconic semialdehyde => 2-Hydroxy-5-methyl-cis,cis-muconate. 2-Hydroxy-5-methyl-cis,cis-muconic semialdehyde + NAD+ + H2O <=> 2-Hydroxy-5-methyl-cis,cis-muconate + NADH + H+ (R05353, EC 1.2.1.85). Catalysed by aminomuconate-semialdehyde/2-hydroxymuconate-6-semialdehyde dehydrogenase: CFI10_04950.
(10) 2-Hydroxy-5-methyl-cis,cis-muconate <=> 2-Oxo-5-methyl-cis-muconate (R05389, EC 5.3.2.6). Catalysed by 4-oxalocrotonate tautomerase: CFI10_00450, CFI10_04880, CFI10_04980.
(11) 2-Oxo-5-methyl-cis-muconate => 2-Hydroxy-cis-hex-2,4-dienoate. 2-Oxo-5-methyl-cis-muconate <=> 2-Hydroxy-cis-hex-2,4-dienoate + CO2 (R05374, EC 4.1.1.77). Catalysed by 2-oxo-3-hexenedioate decarboxylase: dmpH.
- Alternative to steps 9-11: 2-Hydroxy-5-methyl-cis,cis-muconic semialdehyde => 2-Hydroxy-cis-hex-2,4-dienoate. 2-Hydroxy-5-methyl-cis,cis-muconic semialdehyde + H2O <=> Formate + 2-Hydroxy-cis-hex-2,4-dienoate (R05865, EC 3.7.1.9). Catalysed by 2-hydroxymuconate-semialdehyde hydrolase: CFI10_04955.
(12) 2-Hydroxy-cis-hex-2,4-dienoate => 4-Hydroxy-2-oxohexanoic acid. 2-Hydroxy-cis-hex-2,4-dienoate + H2O <=> 4-Hydroxy-2-oxohexanoic acid (R05864, EC 4.2.1.132). Catalysed by 2-oxopent-4-enoate/cis-2-oxohex-4-enoate hydratase: dmpE.
(13) 4-Hydroxy-2-oxohexanoic acid => Pyruvate + Propanal. Propanal + Pyruvate <=> 4-Hydroxy-2-oxohexanoic acid (R05298, EC 4.1.3.43). Catalysed by 4-hydroxy-2-oxovalerate/4-hydroxy-2-oxohexanoate aldolase: dmpG.
(14) Propanal <=> Propanoyl-CoA. Propanal + NAD+ + CoA <=> Propanoyl-CoA + NADH + H+ (R09097, EC 1.2.1.87). Catalysed by acetaldehyde/propanal dehydrogenase: CFI10_00430, CFI10_04965, CFI10_06045.

Benzoate degradation, benzoate => catechol / methylbenzoate => methylcatechol (module M00551, complete in this genome)
(1) Benzoate => (1R,6S)-1,6-Dihydroxycyclohexa-2,4-diene-1-carboxylate. Benzoate + NADH + H+ + Oxygen <=> (1R,6S)-1,6-Dihydroxycyclohexa-2,4-diene-1-carboxylate + NAD+ (R05621, EC 1.14.12.10). Catalysed by benzoate/toluate 1,2-dioxygenase subunit alpha: benA (CFI10_04825); benzoate/toluate 1,2-dioxygenase subunit beta: CFI10_04830; benzoate/toluate 1,2-dioxygenase reductase component: CFI10_04835.
(2) (1R,6S)-1,6-Dihydroxycyclohexa-2,4-diene-1-carboxylate => Catechol. (1R,6S)-1,6-Dihydroxycyclohexa-2,4-diene-1-carboxylate + NAD+ <=> Catechol + NADH + CO2 + H+ (R00813, EC 1.3.1.25). Catalysed by dihydroxycyclohexadiene carboxylate dehydrogenase: benD (CFI10_04840).
(3) New starting compound: Toluate => cis-1,2-Dihydroxy-4-methylcyclohexa-3,5-diene-1-carboxylate. Toluate + Oxygen + NADH + H+ <=> cis-1,2-Dihydroxy-4-methylcyclohexa-3,5-diene-1-carboxylate + NAD+ (R05290, EC 1.14.12.-). Catalysed by benzoate/toluate 1,2-dioxygenase subunit alpha: benA; benzoate/toluate 1,2-dioxygenase subunit beta: CFI10_04830; benzoate/toluate 1,2-dioxygenase reductase component: CFI10_04835.
(4) cis-1,2-Dihydroxy-4-methylcyclohexa-3,5-diene-1-carboxylate => 4-Methylcatechol. cis-1,2-Dihydroxy-4-methylcyclohexa-3,5-diene-1-carboxylate + NAD+ <=> 4-Methylcatechol + CO2 + NADH + H+ (R05292, EC 1.3.1.67). Catalysed by dihydroxycyclohexadiene carboxylate dehydrogenase: benD.
(5) New starting compound: o-Toluate => 1,2-Dihydroxy-6-methylcyclohexa-3,5-dienecarboxylate. o-Toluate + Oxygen + NADH + H+ <=> 1,2-Dihydroxy-6-methylcyclohexa-3,5-dienecarboxylate + NAD+ (R05428, EC 1.14.12.-). Catalysed by benzoate/toluate 1,2-dioxygenase subunit alpha: benA; benzoate/toluate 1,2-dioxygenase subunit beta: CFI10_04830; benzoate/toluate 1,2-dioxygenase reductase component: CFI10_04835.
(6) 1,2-Dihydroxy-6-methylcyclohexa-3,5-dienecarboxylate => 2,3-Dihydroxytoluene. 1,2-Dihydroxy-6-methylcyclohexa-3,5-dienecarboxylate + NAD+ <=> 2,3-Dihydroxytoluene + NADH + CO2 + H+ (R05314, EC 1.3.1.68). Catalysed by dihydroxycyclohexadiene carboxylate dehydrogenase: benD.
(7) New starting compound: m-Methylbenzoate => 1,6-Dihydroxy-5-methylcyclohexa-2,4-dienecarboxylate. m-Methylbenzoate + NADH + Oxygen + H+ <=> 1,6-Dihydroxy-5-methylcyclohexa-2,4-dienecarboxylate + NAD+ (R05665, EC 1.14.12.-). Catalysed by benzoate/toluate 1,2-dioxygenase subunit alpha: benA; benzoate/toluate 1,2-dioxygenase subunit beta: CFI10_04830; benzoate/toluate 1,2-dioxygenase reductase component: CFI10_04835.
(8) 1,6-Dihydroxy-5-methylcyclohexa-2,4-dienecarboxylate => 2,3-Dihydroxytoluene. 1,6-Dihydroxy-5-methylcyclohexa-2,4-dienecarboxylate + NAD+ <=> 2,3-Dihydroxytoluene + CO2 + NADH + H+ (R05309, EC 1.3.1.-). Catalysed by dihydroxycyclohexadiene carboxylate dehydrogenase: benD.

Xylene degradation, xylene => methylbenzoate (module M00537, partly present)
(1) p-Xylene => 4-Methylbenzyl alcohol. Reaction R05288. No gene is listed for this step.
(2) 4-Methylbenzyl alcohol => p-Tolualdehyde. 4-Methylbenzyl alcohol + NAD+ <=> p-Tolualdehyde + NADH + H+ (R05282, EC 1.1.1.90). Catalysed by aryl-alcohol dehydrogenase: CFI10_02365.
(3) p-Tolualdehyde => Toluate. p-Tolualdehyde + NADP+ + H2O <=> Toluate + NADPH + H+ (R05289, EC 1.2.1.28). Catalysed by benzaldehyde dehydrogenase (NAD): CFI10_04860, CFI10_10000.
(4) New starting compound: o-Xylene => 2-Methylbenzyl alcohol. Reaction R05442. No gene is listed for this step.
(5) 2-Methylbenzyl alcohol => 2-Methylbenzaldehyde. 2-Methylbenzyl alcohol + NAD+ <=> 2-Methylbenzaldehyde + NADH + H+ (R05348, EC 1.1.1.90). Catalysed by aryl-alcohol dehydrogenase: CFI10_02365.
(6) 2-Methylbenzaldehyde => o-Toluate. 2-Methylbenzaldehyde + NADP+ + H2O <=> o-Toluate + NADPH + H+ (R05663, EC 1.2.1.28). Catalysed by benzaldehyde dehydrogenase (NAD): CFI10_04860, CFI10_10000.
(7) New starting compound: m-Xylene => 3-Methylbenzyl alcohol. Reaction R05443. No gene is listed for this step.
(8) 3-Methylbenzyl alcohol => 3-Methylbenzaldehyde. 3-Methylbenzyl alcohol + NAD+ <=> 3-Methylbenzaldehyde + NADH + H+ (R05347, EC 1.1.1.90). Catalysed by aryl-alcohol dehydrogenase: CFI10_02365.
(9) 3-Methylbenzaldehyde => m-Methylbenzoate. 3-Methylbenzaldehyde + NADP+ + H2O <=> m-Methylbenzoate + NADPH + H+ (R05664, EC 1.2.1.28). Catalysed by benzaldehyde dehydrogenase (NAD): CFI10_04860, CFI10_10000.

Further reactions
- Toluate => cis-1,2-Dihydroxy-4-methylcyclohexa-3,5-diene-1-carboxylate. Toluate + Oxygen + NADPH + H+ <=> cis-1,2-Dihydroxy-4-methylcyclohexa-3,5-diene-1-carboxylate + NADP+ (R05291, EC 1.14.12.-). Catalysed by benzoate/toluate 1,2-dioxygenase subunit alpha: benA; benzoate/toluate 1,2-dioxygenase subunit beta: CFI10_04830; benzoate/toluate 1,2-dioxygenase reductase component: CFI10_04835.
- cis-1,2-Dihydroxy-4-methylcyclohexa-3,5-diene-1-carboxylate => 4-Methylcatechol. cis-1,2-Dihydroxy-4-methylcyclohexa-3,5-diene-1-carboxylate + NADP+ <=> 4-Methylcatechol + CO2 + NADPH + H+ (R05293, EC 1.3.1.67). Catalysed by dihydroxycyclohexadiene carboxylate dehydrogenase: benD.
- 2,3-Dihydroxytoluene => 2-Hydroxy-6-keto-2,4-heptadienoate. 2,3-Dihydroxytoluene + Oxygen <=> 2-Hydroxy-6-keto-2,4-heptadienoate (R04089, EC 1.13.11.2). Catalysed by catechol 2,3-dioxygenase: CFI10_04665, CFI10_04785, CFI10_05020, CFI10_13950, CFI10_14640, CFI10_17820.

Modules complete in this genome
- Benzoate degradation, benzoate => catechol / methylbenzoate => methylcatechol (M00551)
- Catechol meta-cleavage, catechol => acetyl-CoA / 4-methylcatechol => propanoyl-CoA (M00569)
